Pathway: Valine, leucine and isoleucine degradation - Streptococcus equi subsp. zooepidemicus H70
KEGG pathway seq00280
Organism: Streptococcus equi subsp. zooepidemicus H70 (Prokaryotes > Bacteria > Bacilli > Streptococcus)
Genes are placed on KEGG's reference pathway by orthology. The organism may not use every step.
Class: Metabolism > Amino acid metabolism

Reactions:
* L-Leucine <=> 4-Methyl-2-oxopentanoate. L-Leucine + 2-Oxoglutarate <=> 4-Methyl-2-oxopentanoate + L-Glutamate (R01090, EC 2.6.1.42). Catalysed by branched-chain amino acid aminotransferase: SZO_08260.
* Enzyme N6-(dihydrolipoyl)lysine => Enzyme N6-(lipoyl)lysine. Enzyme N6-(dihydrolipoyl)lysine + NAD+ <=> Enzyme N6-(lipoyl)lysine + NADH + H+ (R07618, EC 1.8.1.4). Catalysed by dihydrolipoyl dehydrogenase: SZO_07420.
* Acetyl-CoA <=> Acetoacetyl-CoA. 2 Acetyl-CoA <=> CoA + Acetoacetyl-CoA (R00238, EC 2.3.1.9). Catalysed by acetyl-CoA C-acetyltransferase: SZO_05190, SZO_05710.
* Acetyl-CoA + Acetoacetyl-CoA => (S)-3-Hydroxy-3-methylglutaryl-CoA. (S)-3-Hydroxy-3-methylglutaryl-CoA + CoA <=> Acetyl-CoA + H2O + Acetoacetyl-CoA (R01978, EC 2.3.3.10). Catalysed by hydroxymethylglutaryl-CoA synthase: SZO_08880.
* L-Valine <=> 3-Methyl-2-oxobutanoic acid. L-Valine + 2-Oxoglutarate <=> 3-Methyl-2-oxobutanoic acid + L-Glutamate (R01214, EC 2.6.1.42). Catalysed by branched-chain amino acid aminotransferase: SZO_08260.
* L-Isoleucine <=> (S)-3-Methyl-2-oxopentanoic acid. L-Isoleucine + 2-Oxoglutarate <=> (S)-3-Methyl-2-oxopentanoic acid + L-Glutamate (R02199, EC 2.6.1.42). Catalysed by branched-chain amino acid aminotransferase: SZO_08260.

Compounds on the reference map, across all species:
Acetyl-CoA; Thiamin diphosphate; Succinyl-CoA; Propanoyl-CoA; L-Leucine; 3-Methyl-2-oxobutanoic acid; Acetoacetate; L-Valine; 4-Methyl-2-oxopentanoate; Acetoacetyl-CoA; 2-Methyl-3-oxopropanoate; (S)-3-Hydroxy-3-methylglutaryl-CoA; L-Isoleucine; 2-Methylpropanoyl-CoA; (S)-3-Methyl-2-oxopentanoic acid; (S)-Methylmalonyl-CoA; (R)-3-Amino-2-methylpropanoate; (R)-Methylmalonyl-CoA; Methylmalonate; 3-Methylbutanoyl-CoA; 3-Methylcrotonyl-CoA; 3-Methylglutaconyl-CoA; L-3-Aminoisobutanoate; 2-Methylacetoacetyl-CoA; 2-Methylbut-2-enoyl-CoA; 2-Methylprop-2-enoyl-CoA; (2S,3S)-3-Hydroxy-2-methylbutanoyl-CoA; Branched chain fatty acid; 3-Hydroxyisovaleryl-CoA; (S)-3-Hydroxyisobutyryl-CoA; (S)-3-Hydroxyisobutyrate; (S)-Methylmalonate semialdehyde; Enzyme N6-(lipoyl)lysine; Enzyme N6-(dihydrolipoyl)lysine; 3-Methyl-1-hydroxybutyl-ThPP; [Dihydrolipoyllysine-residue (2-methylpropanoyl)transferase] S-(3-methylbutanoyl)dihydrolipoyllysine; 2-Methyl-1-hydroxypropyl-ThPP; [Dihydrolipoyllysine-residue (2-methylpropanoyl)transferase] S-(2-methylpropanoyl)dihydrolipoyllysine; 2-Methyl-1-hydroxybutyl-ThPP; [Dihydrolipoyllysine-residue (2-methylpropanoyl)transferase] S-(2-methylbutanoyl)dihydrolipoyllysine; (S)-2-Methylbutanoyl-CoA; 3-Hydroxyisovalerate

Related pathways:
* Citrate cycle (TCA cycle); Pyrimidine metabolism; Valine, leucine and isoleucine biosynthesis; Propanoate metabolism; Terpenoid backbone biosynthesis
